EMBL GEMs Pseudooceanicola nanhaiensis DSM 18065: Glycerolipid metabolism
Organism: Pseudooceanicola nanhaiensis DSM 18065
3 reactions and 3 genes.
The model file names no subsystems; reactions are grouped by the subsystem or pathway that their identifiers have in BiGG, VMH, KEGG or MetaCyc, so a group may be only a fragment of its pathway.

reaction | equation | compartment | EC | gene rule | PMID
Alcohol dehydrogenase  glycerol  NADP | D-Glyceraldehyde + H+ + NADPH -> Glycerol + NADP+ | cytosol | 1.1.1.72 | Q344_RS0105585 [WP_028285821_1] | -
Dihydroxyacetone kinase | ATP + Dihydroxyacetone -> ADP + Dihydroxyacetone phosphate + H+ | cytosol | 2.7.1.29 | Q344_RS0102515 [WP_028285269_1] | -
D-Glyceraldehyde dehydrogenase | D-Glyceraldehyde + H2O + NAD+ -> (R)-Glycerate + 2 H+ + NADH | cytosol | 1.2.1.3 | Q344_RS0111035 [WP_028286749_1] | -

Genes: Q344_RS0105585, Q344_RS0102515, Q344_RS0111035